Coenzyme A biosynthesis in Hyphomonas jannaschiana VP2

Class: Cofactor biosynthesis. Proteins placed by automatic annotation (unreviewed entries).

Sub-pathway: CoA from (R)-pantothenate
Step 1 of 5: pantothenate kinase (EC 2.7.1.33). Genes: coaX (HJA_14105, A0A059F8V0)
  (R)-pantothenate + ATP = (R)-4'-phosphopantothenate + ADP + H(+) [RHEA:16373]
Step 3 of 5: phosphopantothenoylcysteine decarboxylase (EC 4.1.1.36); phosphopantothenate--cysteine ligase (CTP) (EC 6.3.2.5). Genes: coaBC (HJA_02290, A0A059FKZ2)
  N-[(R)-4-phosphopantothenoyl]-L-cysteine + H(+) = (R)-4'-phosphopantetheine + CO2 [RHEA:16793]
  (R)-4'-phosphopantothenate + L-cysteine + CTP = N-[(R)-4-phosphopantothenoyl]-L-cysteine + CMP + diphosphate + H(+) [RHEA:19397]
Step 4 of 5: pantetheine-phosphate adenylyltransferase (EC 2.7.7.3). Genes: coaD (HJA_11220, A0A059FBY6)
  (R)-4'-phosphopantetheine + ATP + H(+) = 3'-dephospho-CoA + diphosphate [RHEA:19801]
Step 5 of 5: dephospho-CoA kinase (EC 2.7.1.24). Genes: coaE (HJA_09379, A0A059FD79)
  3'-dephospho-CoA + ATP = ADP + CoA + H(+) [RHEA:18245]

Not placed at a step:
Other members. Genes: HJA_07127 (A0A059FEL2)
